Urea degradation in Gillisella terrae

Class: Nitrogen metabolism. Proteins placed by automatic annotation (unreviewed entries).

Sub-pathway: CO(2) and NH(3) from urea (urease route)
Step 1 of 1: urease (EC 3.5.1.5). Genes: ureC (E6C51_00660, A0A4S4A573), ureA (E6C51_00635, A0A4S4A5A2), ureB (E6C51_00645, A0A4V3W949)
  urea + 2 H2O + H(+) = hydrogencarbonate + 2 NH4(+) [RHEA:20557]
